Organism: Candidatus Neoehrlichia procyonis str. RAC413. Proteins placed by automatic annotation (unreviewed entries).

Member: triose-phosphate isomerase (EC 5.3.1.1). Genes: tpiA (NLO413_0210, A0A0F3NLA1)
  D-glyceraldehyde 3-phosphate = dihydroxyacetone phosphate [RHEA:18585]

Pathway: gluconeogenesis (carbohydrate biosynthesis) in Candidatus Neoehrlichia procyonis str. RAC413.
